Oxidative Phosphorylation in Streptomyces mobaraensis NBRC 13819 DSM 40847
Subsystem of EMBL GEMs Streptomyces mobaraensis NBRC 13819 DSM 40847, a genome-scale metabolic model of Streptomyces mobaraensis NBRC 13819 DSM 40847. It holds 15 reactions and 28 genes.
The model file names no subsystems; reactions are grouped by the subsystem or pathway that their identifiers have in BiGG, VMH, KEGG or MetaCyc, so a group may be only a fragment of its pathway.

- Glycerol 3-phosphate + Ubiquinone-8 -> Dihydroxyacetone phosphate + Ubiquinol-8 in the cytosol. Glycerol-3-phosphate dehydrogenase (ubiquinone-8), encoded by WP_004946350.1.
- 2-Demethylmenaquinone 8 + Glycerol 3-phosphate -> 2-Demethylmenaquinol 8 + Dihydroxyacetone phosphate in the cytosol. Glycerol-3-phosphate dehydrogenase (demethylmenaquinone-8) (EC 1.1.99.5), encoded by WP_004946350.1.
- L-Lactate + Ubiquinone-8 -> Pyruvate + Ubiquinol-8 in the cytosol. L-Lactate dehydrogenase (ubiquinone) (EC 1.1.2.3), encoded by WP_004955557.1 or (WP_004940171.1 and WP_004940172.1 and WP_078587734.1).
- H2O + Pyruvate + Ubiquinone-8 -> Acetate + CO2 + Ubiquinol-8 in the cytosol. Pyruvate oxidase, encoded by WP_004941992.1.
- H+ + NADPH + Ubiquinone-8 -> NADP+ + Ubiquinol-8 in the cytosol. NADPH Quinone Reductase (Ubiquinone-8), encoded by WP_004953857.1 or WP_004955242.1.
- 5 H+ + 3 NADH + Nitrite -> 2 H2O + 3 NAD+ + Ammonium in the cytosol. Nitrite Reductase (NADH) (EC 1.7.1.4), encoded by WP_004941450.1 and WP_004941452.1 and WP_004949406.1.
- H+ + NADPH + Ubiquinone -> NADP+ + Ubiquinol in the cytosol. QRr, encoded by WP_004939984.1.
- H+ + NADPH + Oxidized thioredoxin -> NADP+ + Reduced thioredoxin in the cytosol. Thioredoxin reductase (NADPH) (EC 1.8.1.9), encoded by WP_004946825.1 or WP_004948583.1 or WP_004955418.1 or WP_078588191.1.
- 2 H+ [cytosol] + 2 Ferricytochrome c [cytosol] + Ubiquinol [cytosol] -> 2 H+ [extracellular space] + 2 Ferrocytochrome c C42H53FeN8O6S2 [cytosol] + Ubiquinone [cytosol]. CYO1a, encoded by WP_004954076.1 and WP_004954080.1 and WP_040892440.1.
- 0.5 O2 + 2 Ferrocytochrome c C42H53FeN8O6S2 -> H2O + 2 Ferricytochrome c in the cytosol. CYO1b, encoded by WP_004954082.1 and WP_004954090.1 and WP_004954092.1 and WP_078588208.1.
- 2 H+ [cytosol] + Menaquinol 8 [cytosol] + 0.5 O2 [cytosol] -> H2O [cytosol] + Menaquinone 8 [cytosol] + 2 H+ [periplasm]. Cytochrome oxidase bd (menaquinol-8: 2 protons) (periplasm), encoded by WP_004948310.1 and WP_004948315.1 and WP_004948317.1 and WP_004950197.1.
- Glycerol 3-phosphate + Menaquinone 8 -> Dihydroxyacetone phosphate + Menaquinol 8 in the cytosol. Glycerol-3-phosphate dehydrogenase (menaquinone-8), encoded by WP_004946350.1.
- L-Lactate + Menaquinone 8 -> Menaquinol 8 + Pyruvate in the cytosol. L-Lactate dehydrogenase (menaquinone) (EC 1.1.2.3), encoded by WP_004955557.1 or (WP_004940171.1 and WP_004940172.1 and WP_078587734.1).
- H+ + Menaquinone 8 + NADH -> Menaquinol 8 + NAD+ in the cytosol. NADH dehydrogenase (menaquinone-8 & 0 protons), encoded by WP_004948176.1.
- H+ + Menaquinone 8 + NADPH -> Menaquinol 8 + NADP+ in the cytosol. NADPH Quinone Reductase (Menaquinone-8), encoded by WP_004948176.1.